IMP biosynthesis via de novo pathway in Melampsora larici-populina 98AG31

Class: Purine metabolism. Proteins placed by automatic annotation (unreviewed entries).

Sub-pathway: IMP from 5-formamido-1-(5-phospho-D-ribosyl)imidazole-4-carboxamide
Step 1 of 1: IMP cyclohydrolase (EC 3.5.4.10); phosphoribosylaminoimidazolecarboxamide formyltransferase (EC 2.1.2.3). Genes: MELLADRAFT_46311 (F4R3F1)
  IMP + H2O = 5-formamido-1-(5-phospho-D-ribosyl)imidazole-4-carboxamide [RHEA:18445]
  (6R)-10-formyltetrahydrofolate + 5-amino-1-(5-phospho-beta-D-ribosyl)imidazole-4-carboxamide = 5-formamido-1-(5-phospho-D-ribosyl)imidazole-4-carboxamide + (6S)-5,6,7,8-tetrahydrofolate [RHEA:22192]

Sub-pathway: N(2)-formyl-N(1)-(5-phospho-D-ribosyl)glycinamide from N(1)-(5-phospho-D-ribosyl)glycinamide (10-formyl THF route)
Step 1 of 1: phosphoribosylglycinamide formyltransferase 1 (EC 2.1.2.2). Genes: MELLADRAFT_29139 (F4RLU3)
  N(1)-(5-phospho-beta-D-ribosyl)glycinamide + (6R)-10-formyltetrahydrofolate = N(2)-formyl-N(1)-(5-phospho-beta-D-ribosyl)glycinamide + (6S)-5,6,7,8-tetrahydrofolate + H(+) [RHEA:15053]

Sub-pathway: 5-amino-1-(5-phospho-D-ribosyl)imidazole from N(2)-formyl-N(1)-(5-phospho-D-ribosyl)glycinamide
Step 1 of 2: phosphoribosylformylglycinamidine synthase (EC 6.3.5.3). Genes: MELLADRAFT_108745 (F4RU38)
  N(2)-formyl-N(1)-(5-phospho-beta-D-ribosyl)glycinamide + L-glutamine + ATP + H2O = 2-formamido-N(1)-(5-O-phospho-beta-D-ribosyl)acetamidine + L-glutamate + ADP + phosphate + H(+) [RHEA:17129]
Step 2 of 2: phosphoribosylformylglycinamidine cyclo-ligase (EC 6.3.3.1); phosphoribosylamine--glycine ligase (EC 6.3.4.13). Genes: MELLADRAFT_116735 (F4RNW3)
  2-formamido-N(1)-(5-O-phospho-beta-D-ribosyl)acetamidine + ATP = 5-amino-1-(5-phospho-beta-D-ribosyl)imidazole + ADP + phosphate + H(+) [RHEA:23032]
  5-phospho-beta-D-ribosylamine + glycine + ATP = N(1)-(5-phospho-beta-D-ribosyl)glycinamide + ADP + phosphate + H(+) [RHEA:17453]

Sub-pathway: 5-amino-1-(5-phospho-D-ribosyl)imidazole-4-carboxylate from 5-amino-1-(5-phospho-D-ribosyl)imidazole (carboxylase route)
Step 1 of 1: phosphoribosylaminoimidazole carboxylase (EC 4.1.1.21). Genes: MELLADRAFT_114877 (F4R3X2)
  5-amino-1-(5-phospho-D-ribosyl)imidazole-4-carboxylate + H(+) = 5-amino-1-(5-phospho-beta-D-ribosyl)imidazole + CO2 [RHEA:10792]

Sub-pathway: 5-amino-1-(5-phospho-D-ribosyl)imidazole-4-carboxamide from 5-amino-1-(5-phospho-D-ribosyl)imidazole-4-carboxylate
Step 2 of 2: adenylosuccinate lyase (EC 4.3.2.2). Genes: MELLADRAFT_115953 (F4RG89)
  (2S)-2-[5-amino-1-(5-phospho-beta-D-ribosyl)imidazole-4-carboxamido]succinate = 5-amino-1-(5-phospho-beta-D-ribosyl)imidazole-4-carboxamide + fumarate [RHEA:23920]
  N(6)-(1,2-dicarboxyethyl)-AMP = fumarate + AMP [RHEA:16853]

Not placed at a step:
Other members. Genes: MELLADRAFT_95122 (F4RCR1), MELLADRAFT_42976 (F4RHN0)
